Organism: Cucumis sativus
Source: MapMan bin assignment (MapMan store resource 536)

Genes assigned to this bin (1):
- csav3_3g037280

MapMan bin: Carbohydrate metabolism > nucleotide sugar biosynthesis > UDP-N-acetylglucosamine biosynthesis > de novo biosynthesis > glucosamine 6-phosphate N-acetyltransferase
Identifier: 3.13.9.1.2
Parent bin: Carbohydrate metabolism > nucleotide sugar biosynthesis > UDP-N-acetylglucosamine biosynthesis > de novo biosynthesis
